Regulon: LOC107408332 targets
Species: Ziziphus jujuba
Database: PlantRegMap
Product: ethylene-responsive transcription factor RAP2-4-like
Method: promoter motif matches that lie in conserved elements or pass the FunTFBS conservation filter

Targets with a functional binding site (FunTFBS) (46):
LOC107403347, LOC107403520, LOC107404508, LOC107404557, LOC107404611, LOC107405110, LOC107405659, LOC107407546, LOC107410849, LOC107412555, LOC107413123, LOC107413938, LOC107414611, LOC107415553, LOC107415852, LOC107416046, LOC107416558, LOC107416575, LOC107416858, LOC107417157, LOC107417677, LOC107420355, LOC107422982, LOC107423046, LOC107423813,
LOC107423816, LOC107424057, LOC107424166, LOC107424880, LOC107424989, LOC107425024, LOC107425122, LOC107425729, LOC107425847, LOC107426805, LOC107427348, LOC107428515, LOC107429420, LOC107429473, LOC107431083, LOC107431549, LOC107431959, LOC107432678, LOC107434277, LOC107434450, TRNAP-AGG

Targets with a motif in a conserved element (197):
LOC107403393, LOC107403415, LOC107403472, LOC107403476, LOC107403750, LOC107403879, LOC107403997, LOC107404338, LOC107404340, LOC107404421, LOC107404875, LOC107405090, LOC107405116, LOC107405117, LOC107405232, LOC107405319, LOC107405526, LOC107405596, LOC107405632, LOC107405796, LOC107406049, LOC107406079, LOC107406201, LOC107406940, LOC107406993,
LOC107407504, LOC107410309, LOC107410361, LOC107410491, LOC107410844, LOC107411006, LOC107411095, LOC107411154, LOC107411171, LOC107411296, LOC107411658, LOC107411911, LOC107412147, LOC107412223, LOC107412294, LOC107412353, LOC107412953, LOC107413164, LOC107413309, LOC107413497, LOC107413536, LOC107413644, LOC107413685, LOC107413694, LOC107413732,
LOC107413884, LOC107413917, LOC107414223, LOC107414235, LOC107414250, LOC107414273, LOC107414275, LOC107414546, LOC107415091, LOC107415422, LOC107415492, LOC107415691, LOC107416152, LOC107416293, LOC107416645, LOC107416963, LOC107417180, LOC107417378, LOC107417738, LOC107417835, LOC107418187, LOC107418223, LOC107418536, LOC107418632, LOC107418723,
LOC107418893, LOC107419047, LOC107419761, LOC107419912, LOC107419938, LOC107419955, LOC107420002, LOC107420010, LOC107420121, LOC107420122, LOC107420156, LOC107420199, LOC107420283, LOC107420492, LOC107420500, LOC107420519, LOC107420582, LOC107420895, LOC107420914, LOC107420965, LOC107422377, LOC107422593, LOC107422772, LOC107423071, LOC107423156,
LOC107423359, LOC107423416, LOC107423515, LOC107423536, LOC107423713, LOC107423853, LOC107423860, LOC107423936, LOC107424009, LOC107424147, LOC107424215, LOC107424539, LOC107424575, LOC107424581, LOC107424590, LOC107424592, LOC107424599, LOC107424632, LOC107424881, LOC107424913, LOC107425012, LOC107425016, LOC107425103, LOC107425211, LOC107425263,
LOC107425285, LOC107425732, LOC107425758, LOC107426069, LOC107426075, LOC107426114, LOC107426217, LOC107426574, LOC107426624, LOC107426742, LOC107427154, LOC107427213, LOC107427323, LOC107427324, LOC107427331, LOC107427357, LOC107428081, LOC107428581, LOC107428630, LOC107428652, LOC107428698, LOC107429135, LOC107429406, LOC107429679, LOC107429800,
LOC107429824, LOC107429830, LOC107429932, LOC107430057, LOC107430060, LOC107430472, LOC107430726, LOC107431185, LOC107431537, LOC107431559, LOC107431706, LOC107431707, LOC107431713, LOC107431724, LOC107431767, LOC107431848, LOC107431965, LOC107432345, LOC107432479, LOC107432556, LOC107433060, LOC107433196, LOC107433301, LOC107433321, LOC107433639,
LOC107433642, LOC107433732, LOC107434179, LOC107434234, LOC107434301, LOC107434332, LOC107434444, LOC107434524, LOC107434658, LOC107434940, LOC107435102, LOC107435307, TRNAA-UGC, TRNAC-ACA, TRNAI-GAU, TRNAK-CUU, TRNAK-UUU, TRNAL-UAA, TRNAN-GUU, TRNAP-CGG, TRNAQ-CUG, TRNAY-GUA
